Organism: Lactobacillus equicursoris DSM 19284 = JCM 14600 = CIP 110162. Proteins placed by automatic annotation (unreviewed entries).

Sub-pathway: 2-hydroxy-3-oxobutyl phosphate from D-ribulose 5-phosphate
Step 1 of 1: 3,4-dihydroxy-2-butanone-4-phosphate synthase (EC 4.1.99.12); GTP cyclohydrolase II (EC 3.5.4.25). Genes: ribB (FC20_GL000950, K0NVG6)
  D-ribulose 5-phosphate = (2S)-2-hydroxy-3-oxobutyl phosphate + formate + H(+) [RHEA:18457]
  GTP + 4 H2O = 2,5-diamino-6-hydroxy-4-(5-phosphoribosylamino)-pyrimidine + formate + 2 phosphate + 3 H(+) [RHEA:23704]

Sub-pathway: 5-amino-6-(D-ribitylamino)uracil from GTP
Step 2 of 4: diaminohydroxyphosphoribosylaminopyrimidine deaminase (EC 3.5.4.26); 5-amino-6-(5-phosphoribosylamino)uracil reductase (EC 1.1.1.193). Genes: FC20_GL000952 (A0A0R1M6G1)
  2,5-diamino-6-hydroxy-4-(5-phosphoribosylamino)-pyrimidine + H2O + H(+) = 5-amino-6-(5-phospho-D-ribosylamino)uracil + NH4(+) [RHEA:21868]
  5-amino-6-(5-phospho-D-ribitylamino)uracil + NADP(+) = 5-amino-6-(5-phospho-D-ribosylamino)uracil + NADPH + H(+) [RHEA:17845]

Sub-pathway: riboflavin from 2-hydroxy-3-oxobutyl phosphate and 5-amino-6-(D-ribitylamino)uracil
Step 1 of 2: 6,7-dimethyl-8-ribityllumazine synthase (EC 2.5.1.78). Genes: ribH (FC20_GL000949, K0NSX2)
  (2S)-2-hydroxy-3-oxobutyl phosphate + 5-amino-6-(D-ribitylamino)uracil = 6,7-dimethyl-8-(1-D-ribityl)lumazine + phosphate + 2 H2O + H(+) [RHEA:26152]

Pathway: riboflavin biosynthesis (cofactor biosynthesis) in Lactobacillus equicursoris DSM 19284 = JCM 14600 = CIP 110162.
